GMP biosynthesis in Neptuniibacter caesariensis

Class: Purine metabolism. Proteins placed by automatic annotation (unreviewed entries).

Sub-pathway: GMP from XMP (L-Gln route)
Step 1 of 1: GMP synthase (glutamine-hydrolyzing) (EC 6.3.5.2). Genes: guaA (MED92_16310, A0A7U8C3I6)
  XMP + L-glutamine + ATP + H2O = GMP + L-glutamate + AMP + diphosphate + 2 H(+) [RHEA:11680]
